2259134.3 (emmamglass/ProbioticsAndWomensHealth): Nicotinate and nicotinamide metabolism
Organism: Sutterella megalosphaeroides
11 reactions and 13 genes.
The model file names no subsystems; reactions are grouped by the subsystem or pathway that their identifiers have in BiGG, VMH, KEGG or MetaCyc, so a group may be only a fragment of its pathway.
The model names genes by KEGG entries, such as sutt:SUTMEG_20790. These are probably homologs, not this organism's own genes.

reaction | equation | compartment | EC | gene rule | PMID
rxn35311_c: Atp:Nicotinamide-Nucleotide Adenylyltransferase, Nucleus | Nicotinamide ribonucleotide + ATP <-> NAD + PPi | cytosol | 2.7.7.1, 2.7.7.18 | sutt:SUTMEG_20790 or gdj:Gdia_1083 | -
rxn38696_c: Rxnbwi-19.X | ATP + NAD <-> NADP + ADP + H+ | cytosol | 2.7.1.23 | sutt:SUTMEG_04870 | -
rxn30860_c: Nicotinamide ribonucleotide phosphohydrolase | H2O + Nicotinamide ribonucleotide <-> N-Ribosylnicotinamide + Phosphate | cytosol | 3.1.3.5 | sutt:SUTMEG_19630 or sutt:SUTMEG_18400 or sutt:SUTMEG_01990 | -
rxn15165_c: N-ribosylnicotinamide ribohydrolase | H2O + N-Ribosylnicotinamide -> Nicotinamide + beta-D-Ribofuranose + H+ | cytosol | 3.2.2.-, 3.2.2.1 | sutt:SUTMEG_09430 | -
rxn01646_c: N-Ribosylnicotinamide:orthophosphate ribosyltransferase | Phosphate + N-Ribosylnicotinamide <-> H+ + Nicotinamide + Ribose 1-phosphate | cytosol | 2.4.2.1 | ols:Olsu_1422 | -
rxn01647_c: Nicotinate D-ribonucleoside:orthophosphate ribosyltransferase | Nicotinate D-ribonucleoside + Phosphate <-> H+ + Niacin + Ribose 1-phosphate | cytosol | 2.4.2.1 | ols:Olsu_1422 | -
rxn31946_c: Nicotinate Phosphoribosyltransferase | PPi + Nicotinate ribonucleotide <-> PRPP + Niacin | cytosol | 2.4.2.11 | aaxa:NCTC10138_01451 or sutt:SUTMEG_18820 | -
rxn01669_c: Nicotinamide-D-ribonucleotide amidohydrolase | H2O + Nicotinamide ribonucleotide <-> NH3 + Nicotinate ribonucleotide | cytosol | 3.5.1.42 | sutt:SUTMEG_03760 | -
rxn35310_c: Atp:Nicotinamide-Nucleotide Adenylyltransferase, Nucleus | Nicotinate ribonucleotide + ATP -> PPi + Deamido-NAD | cytosol | 2.7.7.1, 2.7.7.18 | sutt:SUTMEG_20790 or gdj:Gdia_1083 | -
rxn33083_c: Nad(+) Synthase (Glutamine-Hydrolysing) | H2O + ATP + L-Glutamine + Deamido-NAD -> NAD + PPi + AMP + L-Glutamate + 2 H+ | cytosol | 6.3.5.1 | sutt:SUTMEG_20270 or lhk:LHK_01269 | -
rxn02400_c: Nicotinate D-ribonucleotide phosphohydrolase | H2O + Nicotinate ribonucleotide -> Nicotinate D-ribonucleoside + Phosphate | cytosol | 3.1.3.5 | sutt:SUTMEG_19630 or sutt:SUTMEG_18400 or sutt:SUTMEG_01990 | -